allMatrix (Yeast-Species-GEMs, otherchanges): Cysteine and methionine metabolism
Organism: Saccharomyces cerevisiae S288C
50 reactions and 45 genes.

reaction | equation | compartment | EC | gene rule | PMID
2,3-diketo-5-methylthio-1-phosphopentane degradation reaction | 5-(methylsulfanyl)-2,3-dioxopentyl phosphate + 3 H2O => 4-methylthio-2-oxobutanoate + formate + 6 H+ + phosphate | cytoplasm | 1.13.11.54, 3.1.3.77 | UTR4 and ADI1 | -
2-oxo-4-methyl-3-carboxypentanoate decarboxylation | (2S)-2-isopropyl-3-oxosuccinate + H+ => 4-methyl-2-oxopentanoate + CO2 | cytoplasm | 2.6.1.42 | BAT1 | -
leucine transaminase | 2-oxoglutarate + L-leucine <=> 4-methyl-2-oxopentanoate + L-glutamate | cytoplasm | 2.6.1.42 | BAT1 | -
2-aminoadipate transaminase | 2-oxoadipic acid + L-glutamate <=> 2-oxoglutarate + L-2-aminoadipate | cytoplasm | 2.6.1.39, 2.6.1.57, 2.6.1.7 | YER152C or ARO8 or BNA3 | -
aspartate transaminase | 2-oxoglutarate + L-aspartate <=> L-glutamate + oxaloacetate | cytoplasm | 2.6.1.1 | AAT2 or yHMPu5000034594_Starmera_quercuum@Seq_2191 or Xylona_heveae@Seq_4067 or AAT1 or yHMPu5000035261_Candida_ponderosae@Seq_4094 | -
gamma-glutamylcysteine synthetase | ATP + L-cysteine + L-glutamate => ADP + H+ + L-gamma-glutamyl-L-cysteine + phosphate | cytoplasm | 6.3.2.2 | GSH1 | -
glutathione synthetase | ATP + L-gamma-glutamyl-L-cysteine + L-glycine => ADP + glutathione + H+ + phosphate | cytoplasm | 6.3.2.3 | GSH2 | -
isoleucine transaminase | 2-oxoglutarate + L-isoleucine <=> (S)-3-methyl-2-oxopentanoate + L-glutamate | cytoplasm | 2.6.1.42 | BAT1 | -
phenylalanine transaminase | 2-oxoglutarate + L-phenylalanine <=> keto-phenylpyruvate + L-glutamate | cytoplasm | 2.6.1.39, 2.6.1.57 | ARO8 | -
tyrosine transaminase | 3-(4-hydroxyphenyl)pyruvate + L-glutamate <=> 2-oxoglutarate + L-tyrosine | cytoplasm | 2.6.1.39, 2.6.1.57 | ARO8 | -
L-erythro-4-hydroxyglutamate:2-oxoglutarate aminotransferase | 2-oxoglutarate + erythro-4-hydroxy-L-glutamic acid => 4-hydroxy-2-oxoglutarate + L-glutamate | cytoplasm | 2.6.1.1 | AAT2 | -
valine transaminase | 2-oxoglutarate + L-valine <=> 3-methyl-2-oxobutanoate + L-glutamate | cytoplasm | 2.6.1.42 | BAT1 | -
tryptophan transaminase | 2-oxoglutarate + L-tryptophan => indole-3-pyruvate + L-glutamate | cytoplasm | 2.6.1.39, 2.6.1.57 | ARO8 or Ascoidea_asiatica@Seq_7284 or yHMPu5000034614_Saturnispora_silvae@Seq_1303 or Aspergillus_nidulans@Seq_6797 | -
malate dehydrogenase, cytoplasmic | (S)-malate + NAD <=> H+ + NADH + oxaloacetate | cytoplasm | 1.1.1.37 | MDH2 | -
2-oxo-4-methyl-3-carboxypentanoate decarboxylation | (2S)-2-isopropyl-3-oxosuccinate + H+ => 4-methyl-2-oxopentanoate + CO2 | mitochondrion | 2.6.1.42 | BAT1 | -
leucine transaminase | 2-oxoglutarate + L-leucine <=> 4-methyl-2-oxopentanoate + L-glutamate | mitochondrion | 2.6.1.42 | BAT1 | -
aspartate transaminase | L-glutamate + oxaloacetate => 2-oxoglutarate + L-aspartate | mitochondrion | 2.6.1.1 | AAT1 | -
isoleucine transaminase | 2-oxoglutarate + L-isoleucine <=> (S)-3-methyl-2-oxopentanoate + L-glutamate | mitochondrion | 2.6.1.42 | BAT1 | -
valine transaminase, mitochondiral | 2-oxoglutarate + L-valine <=> 3-methyl-2-oxobutanoate + L-glutamate | mitochondrion | 2.6.1.42 | BAT1 | -
L-erythro-4-hydroxyglutamate:2-oxoglutarate aminotransferase | 2-oxoglutarate + erythro-4-hydroxy-L-glutamic acid => 4-hydroxy-2-oxoglutarate + L-glutamate | mitochondrion | 2.6.1.1 | AAT1 | -
aspartate kinase | ATP + L-aspartate => 4-phospho-L-aspartate + ADP | cytoplasm | 2.7.2.4 | HOM3 | -
aspartate-semialdehyde dehydrogenase | 4-phospho-L-aspartate + H+ + NADPH => L-aspartate 4-semialdehyde + NADP(+) + phosphate | cytoplasm | 1.2.1.11 | HOM2 | -
homoserine dehydrogenase (NADH) | H+ + L-aspartate 4-semialdehyde + NADH => L-homoserine + NAD | cytoplasm | 1.1.1.3 | HOM6 | -
homoserine O-trans-acetylase | acetyl-CoA + L-homoserine => CoA + O-acetyl-L-homoserine | cytoplasm | 2.3.1.31 | MET2 | -
cystathionine gamma-synthase | L-cysteine + O-acetyl-L-homoserine => acetate + H+ + L-cystathionine | cytoplasm | 2.5.1.48 | YML082W | -
cystathionine b-lyase | H2O + L-cystathionine => ammonium + L-homocysteine + pyruvate | cytoplasm | 4.4.1.8 | IRC7 or STR3 | -
5-methyltetrahydropteroyltriglutamate-homocysteine S-methyltransferase | 5-methyltetrahydropteroyltri-L-glutamic acid + L-homocysteine => L-methionine + tetrahydropteroyltri-L-glutamic acid | cytoplasm | 2.1.1.14 | MET6 | -
methionine adenosyltransferase | ATP + H2O + L-methionine => diphosphate + phosphate + S-adenosyl-L-methionine | cytoplasm | 2.5.1.6 | SAM2 | -
adenosylmethionine decarboxylase | H+ + S-adenosyl-L-methionine => CO2 + S-adenosylmethioninamine | cytoplasm | 4.1.1.50 | SPE2 | -
spermidine synthase | putrescine + S-adenosylmethioninamine => 5'-S-methyl-5'-thioadenosine + H+ + spermidine | cytoplasm | 2.5.1.16 | SPE3 | -
5'-methylthioadenosine phosphorylase | 5'-S-methyl-5'-thioadenosine + phosphate => adenine + S-methyl-5-thio-alpha-D-ribose 1-phosphate | cytoplasm | 2.4.2.28 | MEU1 | -
spermine synthase | S-adenosylmethioninamine + spermidine => 5'-S-methyl-5'-thioadenosine + H+ + spermine | cytoplasm | 2.5.1.22 | SPE4 | -
homocysteine S-methyltransferase | L-homocysteine + S-adenosyl-L-methionine => H+ + L-methionine + S-adenosyl-L-homocysteine | cytoplasm | 2.1.1.10 | SAM4 or Candida_versatilis@Seq_1705 or yHMPu5000035684_Kloeckera_hatyaiensis@Seq_213 or Lachancea_mirantina@Seq_1137 or Lachancea_mirantina@Seq_2295 or Botrytis_cinerea@Seq_2037 | -
adenosylhomocysteinase | H2O + S-adenosyl-L-homocysteine => adenosine + L-homocysteine | cytoplasm | 3.3.1.1 | SAH1 | -
cystathionine beta-synthase | L-homocysteine + L-serine => H2O + L-cystathionine | cytoplasm | 4.2.1.22 | CYS4 | -
cystathionine g-lyase | H2O + L-cystathionine => 2-oxobutanoate + ammonium + L-cysteine | cytoplasm | 4.4.1.1 | CYS3 | -
O-succinylhomoserine lyase (L-cysteine) | L-cysteine + O-succinyl-L-homoserine <=> H+ + L-cystathionine + succinate | cytoplasm | 4.4.1.1 | YML082W or CYS3 | -
methionine synthase | 5-methyltetrahydrofolate + L-homocysteine => H+ + L-methionine + THF | cytoplasm | 2.1.1.14 | MET6 | -
O-acetylhomoserine (thiol)-lyase | methanethiol + O-acetyl-L-homoserine => acetate + H+ + L-methionine | cytoplasm | 2.5.1.47, 2.5.1.49 | MET17 | -
O-acetylhomoserine (thiol)-lyase | hydrogen sulfide + O-acetyl-L-homoserine => acetate + H+ + L-homocysteine | cytoplasm | 2.5.1.47, 2.5.1.49 | MET17 | -
homoserine dehydrogenase (NADP) | H+ + L-aspartate 4-semialdehyde + NADPH => L-homoserine + NADP(+) | cytoplasm | 1.1.1.3 | HOM6 | -
cysteine synthase | hydrogen sulfide + O-acetyl-L-serine => acetate + H+ + L-cysteine | cytoplasm | 2.5.1.47, 2.5.1.49 | MET17 | -
L-serine deaminase | L-serine => ammonium + pyruvate | cytoplasm | 4.3.1.17, 4.3.1.19 | CHA1 | -
L-threonine deaminase | L-threonine => 2-oxobutanoate + ammonium | cytoplasm | 4.3.1.17, 4.3.1.19 | CHA1 | -
malate dehydrogenase | (S)-malate + NAD <=> H+ + NADH + oxaloacetate | mitochondrion | 1.1.1.37 | MDH1 | -
malate dehydrogenase, peroxisomal | (S)-malate + NAD <=> H+ + NADH + oxaloacetate | peroxisome | 1.1.1.37 | MDH3 | -
aspartate transaminase | 2-oxoglutarate + L-aspartate <=> L-glutamate + oxaloacetate | peroxisome | 2.6.1.1 | AAT2 | -
tyrosine transaminase | 3-(4-hydroxyphenyl)pyruvate + L-glutamate => 2-oxoglutarate + L-tyrosine | peroxisome | 2.6.1.1 | AAT2 | -
L-erythro-4-hydroxyglutamate:2-oxoglutarate aminotransferase | 2-oxoglutarate + erythro-4-hydroxy-L-glutamic acid => 4-hydroxy-2-oxoglutarate + L-glutamate | peroxisome | 2.6.1.1 | AAT2 | -
purine-nucleoside phosphorylase | nicotinamide ribose + phosphate => alpha-D-ribose 1-phosphate(2-) + H+ + nicotinamide | cytoplasm | 2.4.2.1, 2.4.2.28, 3.2.2.3 | URH1 and MEU1 and PNP1 | -